EMBL GEMs Mesoplasma florum L1 L1 ATCC 33453: Cysteine Metabolism
Organism: Mesoplasma florum L1 L1 ATCC 33453
4 reactions and 4 genes.
The model file names no subsystems; reactions are grouped by the subsystem or pathway that their identifiers have in BiGG, VMH, KEGG or MetaCyc, so a group may be only a fragment of its pathway.

reaction | equation | compartment | EC | gene rule | PMID
Alanyl aminopeptidase (cys-gly) | Cys-Gly + H2O -> L-Cysteine + Glycine | cytosol | 3.4.13.18 | YP_053310.1 or YP_053311.1 or YP_053312.1 | -
3',5'-bisphosphate nucleotidase | H2O + Adenosine 3',5'-bisphosphate -> AMP + Phosphate | cytosol | 3.1.3.7 | - | -
Sulfate adenyltransferase | ATP + GTP + H2O + Sulfate -> Adenosine 5'-phosphosulfate + GDP + Phosphate + Diphosphate | cytosol | 2.7.7.4 | YP_053862.1 | -
Adenylyl-sulfate kinase | Adenosine 5'-phosphosulfate + ATP -> ADP + H+ + 3'-Phosphoadenylyl sulfate | cytosol | 2.7.1.25 | - | -